Organism: Chara braunii
Source: MapMan bin assignment (PLAZA 5.0)

Genes assigned to this bin (1):
- CBR_g1094

MapMan bin: RNA processing > pre-mRNA splicing > spliceosome assembly and disassembly > RNA helicase activities > RNA helicase (Prp5)
Identifier: 16.2.7.1.2
Parent bin: RNA processing > pre-mRNA splicing > spliceosome assembly and disassembly > RNA helicase activities
